Organism: Acinetobacter indicus CIP 110367. Proteins placed by automatic annotation (unreviewed entries).

Sub-pathway: phosphatidylethanolamine from CDP-diacylglycerol
Step 2 of 2: phosphatidylserine decarboxylase (EC 4.1.1.65). Genes: psd (P253_01765, V2U0M1)
  a 1,2-diacyl-sn-glycero-3-phospho-L-serine + H(+) = a 1,2-diacyl-sn-glycero-3-phosphoethanolamine + CO2 [RHEA:20828]

Pathway: phosphatidylethanolamine biosynthesis (phospholipid metabolism) in Acinetobacter indicus CIP 110367.
